Organism: Fonsecaea multimorphosa CBS 102226. Proteins placed by automatic annotation (unreviewed entries).

Sub-pathway: GMP from XMP (L-Gln route)
Step 1 of 1: GMP synthase (glutamine-hydrolyzing) (EC 6.3.5.2). Genes: Z520_02009 (A0A0D2HJ02)
  XMP + L-glutamine + ATP + H2O = GMP + L-glutamate + AMP + diphosphate + 2 H(+) [RHEA:11680]

Pathway: GMP biosynthesis (purine metabolism) in Fonsecaea multimorphosa CBS 102226.
